LPS lipid A biosynthesis in Microbacterium marinum

Class: Bacterial outer membrane biogenesis. Proteins placed by automatic annotation (unreviewed entries).

Member: UDP-N-acetylglucosamine diphosphorylase (EC 2.7.7.23); glucosamine-1-phosphate N-acetyltransferase (EC 2.3.1.157). Genes: glmU (BKA24_001450, A0A7W7FHU8)
  N-acetyl-alpha-D-glucosamine 1-phosphate + UTP + H(+) = UDP-N-acetyl-alpha-D-glucosamine + diphosphate [RHEA:13509]
  alpha-D-glucosamine 1-phosphate + acetyl-CoA = N-acetyl-alpha-D-glucosamine 1-phosphate + CoA + H(+) [RHEA:13725]
